Organism: Mucilaginibacter polytrichastri. Proteins placed by automatic annotation (unreviewed entries).

Sub-pathway: sn-glycerol 3-phosphate from glycerol
Step 1 of 1: glycerol kinase (EC 2.7.1.30). Genes: glpK (RG47T_1613, A0A1Q5ZWM0), glpK (RG47T_5157, A0A1Q6A6R8)
  glycerol + ATP = sn-glycerol 3-phosphate + ADP + H(+) [RHEA:21644]

Pathway: glycerol degradation via glycerol kinase pathway (polyol metabolism) in Mucilaginibacter polytrichastri.
